Pathway: Sulfur metabolism - Marinibacterium anthonyi
KEGG pathway manh00920
Organism: Marinibacterium anthonyi (Prokaryotes > Bacteria > Alphaproteobacteria > Marinibacterium)
Derived from the reference map by orthology, which does not show that the pathway is active here.
Class: Metabolism > Energy metabolism

Cysteine biosynthesis, serine => cysteine (module M00021, complete in this genome):
1. L-Serine => O-Acetyl-L-serine. L-Serine + Acetyl-CoA <=> O-Acetyl-L-serine + CoA (R00586, EC 2.3.1.30). Catalysed by serine O-acetyltransferase: cysE_1 (LA6_001993), cysE_2 (LA6_002237).
2. O-Acetyl-L-serine + Hydrogen sulfide => L-Cysteine. O-Acetyl-L-serine + Hydrogen sulfide <=> L-Cysteine + Acetate (R00897, EC 2.5.1.47). Catalysed by cysteine synthase: cbs (LA6_003259), cysK (LA6_004841).

Dimethylsulfoniopropionate (DMSP) degradation, demethylation pathway, DMSP => methanethiol (module M00990, partly present):
1. S,S-Dimethyl-beta-propiothetin => 3-(Methylthio)propanoate. Reaction R10333. No gene is listed for this step.
2. 3-(Methylthio)propanoate => 3-(Methylthio)propanoyl-CoA. ATP + 3-(Methylthio)propanoate + CoA <=> AMP + Diphosphate + 3-(Methylthio)propanoyl-CoA (R10820, EC 6.2.1.44). Catalysed by 3-(methylthio)propionyl---CoA ligase: LA6_005429.
3. 3-(Methylthio)propanoyl-CoA => 3-(Methylthio)acryloyl-CoA. 3-(Methylthio)propanoyl-CoA + Acceptor <=> 3-(Methylthio)acryloyl-CoA + Reduced acceptor (R11130, EC 1.3.99.41). Catalysed by 3-(methylsulfanyl)propanoyl-CoA dehydrogenase: mmgC_1 (LA6_000931), mmgC_4 (LA6_003795).
4. 3-(Methylthio)acryloyl-CoA => Methanethiol + Acetaldehyde. Reaction R10936. No gene is listed for this step.

Further reactions:
Sulfate <=> Adenylyl sulfate. ATP + Sulfate <=> Diphosphate + Adenylyl sulfate (R00529, EC 2.7.7.4). Catalysed by sulfate adenylyltransferase: sat_cysC (LA6_003887).
3'-Phosphoadenylyl sulfate => Sulfite. Thioredoxin + 3'-Phosphoadenylyl sulfate <=> Thioredoxin disulfide + Sulfite + Adenosine 3',5'-bisphosphate (R02021, EC 1.8.4.8). Catalysed by phosphoadenosine phosphosulfate reductase: cysH (LA6_003480).
Sulfite <=> Hydrogen sulfide. Hydrogen sulfide + 3 NADP+ + 3 H2O <=> Sulfite + 3 NADPH + 3 H+ (R00858, EC 1.8.1.2). Catalysed by sulfite reductase (NADPH) hemoprotein beta-component: sir (LA6_003479).
Thiosulfate => Sulfate. Thiosulfate + 5 H2O + 8 Ferricytochrome c <=> 2 Sulfate + 8 Ferrocytochrome c + 10 H+ (R10151). Catalysed by L-cysteine S-thiosulfotransferase: LA6_002910; L-cysteine S-thiosulfotransferase: LA6_002913; sulfane dehydrogenase subunit SoxC: LA6_002908; sulfur-oxidizing protein SoxZ: LA6_002911; S-disulfanyl-L-cysteine oxidoreductase SoxD: LA6_002907.
S,S-Dimethyl-beta-propiothetin <=> Dimethyl sulfide + Acrylic acid (R02574, EC 4.4.1.3). Catalysed by dimethylpropiothetin dethiomethylase: dddL (LA6_001265).
3'-Phosphoadenylyl sulfate => Adenylyl sulfate. 3'-Phosphoadenylyl sulfate + H2O <=> Adenylyl sulfate + Orthophosphate (R00508, EC 3.1.3.7). Catalysed by 3'(2'), 5'-bisphosphate nucleotidase: cysQ (LA6_005041).
O-Succinyl-L-homoserine + Hydrogen sulfide => Succinate + L-Homocysteine. O-Succinyl-L-homoserine + Hydrogen sulfide <=> L-Homocysteine + Succinate (R01288, EC 2.5.1.48, 2.5.1.-). Catalysed by cystathionine gamma-synthase: mdeA_1 (LA6_002731); O-succinylhomoserine sulfhydrylase: metZ (LA6_001517).
Hydrogen sulfide => Polysulfide. n Hydrogen sulfide + n Quinone <=> Polysulfide + n Hydroquinone (R10152, EC 1.8.5.4). Catalysed by sulfide:quinone oxidoreductase: blh_4 (LA6_004833).
Sulfite => Sulfate. Sulfite + Quinone + H2O <=> Sulfate + Hydroquinone (R11487, EC 1.8.5.6). Catalysed by sulfite dehydrogenase (quinone) subunit SoeA: ttrA (LA6_000499); sulfite dehydrogenase (quinone) subunit SoeB: ttrB (LA6_000497).
Thiosulfate => Sulfite. Thiosulfate + Cyanide ion <=> Sulfite + Thiocyanate (R01931, EC 2.8.1.1). Catalysed by thiosulfate/3-mercaptopyruvate sulfurtransferase: sseA_1 (LA6_000447), sseA_2 (LA6_005334).
L-Homoserine => O-Succinyl-L-homoserine. Succinyl-CoA + L-Homoserine <=> CoA + O-Succinyl-L-homoserine (R01777, EC 2.3.1.46). Catalysed by homoserine O-acetyltransferase/O-succinyltransferase: metX (LA6_001839); homoserine O-succinyltransferase/O-acetyltransferase: metA (LA6_002803).
Alkanesulfonate => Sulfite. Alkanesulfonate + Reduced FMN + Oxygen <=> Aldehyde + FMN + Sulfite + H2O (R07210, EC 1.14.14.5). Catalysed by alkanesulfonate monooxygenase: ssuD (LA6_006374).
Methanesulfonic acid => Sulfite. Methanesulfonic acid + Reduced FMN + Oxygen <=> FMN + Sulfite + H2O + Formaldehyde (R10206, EC 1.14.14.34, 1.14.14.5). Catalysed by alkanesulfonate monooxygenase: ssuD.
(2R)-2-Hydroxy-4-(methylsulfanyl)butanoate => (2R)-4-(Dimethylsulfaniumyl)-2-hydroxybutanoate. S-Adenosyl-L-methionine + (2R)-2-Hydroxy-4-(methylsulfanyl)butanoate <=> S-Adenosyl-L-homocysteine + (2R)-4-(Dimethylsulfaniumyl)-2-hydroxybutanoate (R12666, EC 2.1.1.373). Catalysed by 2-hydroxy-4-(methylsulfanyl)butanoate S-methyltransferase: crtF (LA6_002446).

Other genes on the map:
cysT (LA6_003003): sulfate/thiosulfate transport system permease protein [K02046]
cysW_5 (LA6_006391): sulfate/thiosulfate transport system permease protein [K02046]
tauB_2 (LA6_000587): taurine transport system ATP-binding protein [K10831; EC 7.6.2.7]
tauA (LA6_000588): taurine transport system substrate-binding protein [K15551]
ssuA (LA6_006375): sulfonate transport system substrate-binding protein [K15553]
tauB_1 (LA6_000010): sulfonate transport system ATP-binding protein [K15555; EC 7.6.2.14]
sbp (LA6_003002): sulfate/thiosulfate transport system substrate-binding protein [K23163]

Modules complete in this genome:
Cysteine biosynthesis, serine => cysteine (M00021)
Sulfur oxidation, SOX system, thiosulfate => sulfate (M00595)
